One subsystem of EMBL GEMs Legionella lansingensis DSM 19556 ATCC 49751, a genome-scale metabolic model of Legionella lansingensis DSM 19556 ATCC 49751: 6 reactions and 2 genes.
The model file names no subsystems; reactions are grouped by the subsystem or pathway that their identifiers have in BiGG, VMH, KEGG or MetaCyc, so a group may be only a fragment of its pathway.

1. Mevalonate kinase  atp, EC 2.7.1.36
   ATP + R Mevalonate → ADP + H+ + R 5 Phosphomevalonate  (cytosol)
   Genes: WP_028373455.1

2. Phosphomevalonate kinase, EC 2.7.4.2
   ATP + R 5 Phosphomevalonate → ADP + R 5 Diphosphomevalonate  (cytosol)

3. Diphosphomevalonate decarboxylase, EC 4.1.1.33
   ATP + R 5 Diphosphomevalonate → ADP + CO2 + Isopentenyl diphosphate + Phosphate  (cytosol)
   Genes: WP_028373456.1

4. Mevalonate kinase  ctp, EC 2.7.1.36
   CTP + R Mevalonate → CDP + H+ + R 5 Phosphomevalonate  (cytosol)
   Genes: WP_028373455.1

5. Mevalonate kinase  gtp, EC 2.7.1.36
   GTP + R Mevalonate → GDP + H+ + R 5 Phosphomevalonate  (cytosol)
   Genes: WP_028373455.1

6. Mevalonate kinase  utp, EC 2.7.1.36
   UTP + R Mevalonate → H+ + UDP + R 5 Phosphomevalonate  (cytosol)
   Genes: WP_028373455.1

Genes: WP_028373456.1, WP_028373455.1

Subsystem: Sterol Biosynthesis